A KEGG organism pathway
Organism: Candidatus Azobacteroides pseudotrichonymphae (Prokaryotes > Bacteria > Bacteroidota > Azobacteroides)
Genes are placed on KEGG's reference pathway by orthology. The organism may not use every step.

## Reactions
* Uroporphyrinogen III => Precorrin 2. 2 S-Adenosyl-L-methionine + Uroporphyrinogen III <=> 2 S-Adenosyl-L-homocysteine + Precorrin 2 (R03194, EC 2.1.1.107). Catalysed by uroporphyrinogen III methyltransferase / synthase: CFPG_278.
* Precorrin 2 => Sirohydrochlorin. Precorrin 2 + NAD+ <=> Sirohydrochlorin + NADH + H+ (R03947, EC 1.3.1.76). Catalysed by precorrin-2 dehydrogenase: CFPG_283.
* L-Glutamate => L-Glutamyl-tRNA(Glu). tRNA(Glu) + L-Glutamate + ATP <=> L-Glutamyl-tRNA(Glu) + Diphosphate + AMP (R05578, EC 6.1.1.17). Catalysed by glutamyl-tRNA synthetase: CFPG_165.
* 5-Aminolevulinate => Porphobilinogen. 2 5-Aminolevulinate <=> Porphobilinogen + 2 H2O (R00036, EC 4.2.1.24). Catalysed by porphobilinogen synthase: CFPG_279.
* Hydroxymethylbilane => Uroporphyrinogen III. Hydroxymethylbilane <=> Uroporphyrinogen III + H2O (R03165, EC 4.2.1.75). Catalysed by uroporphyrinogen-III synthase: CFPG_188; uroporphyrinogen III methyltransferase / synthase: CFPG_278.
* Cob(II)yrinate a,c diamide => Adenosyl cobyrinate a,c diamide. 2 ATP + 2 Cob(II)yrinate a,c diamide + [Reduced NADPH---hemoprotein reductase] <=> 2 Triphosphate + 2 Adenosyl cobyrinate a,c diamide + [Oxidized NADPH---hemoprotein reductase] (R12184, EC 2.5.1.17). Catalysed by cob(I)alamin adenosyltransferase: CFPG_329.
* 12,18-Didecarboxysiroheme <=> Fe-coproporphyrin III (R12001). Catalysed by Fe-coproporphyrin III synthase: CFPG_382.
* Cob(I)yrinate a,c diamide => Adenosyl cobyrinate a,c diamide. Cob(I)yrinate a,c diamide + ATP <=> Adenosyl cobyrinate a,c diamide + Triphosphate (R05220, EC 2.5.1.17). Catalysed by cob(I)alamin adenosyltransferase: CFPG_329.
* Cob(I)alamin => Cobamide coenzyme. ATP + Cob(I)alamin <=> Triphosphate + Cobamide coenzyme (R01492, EC 2.5.1.17). Catalysed by cob(I)alamin adenosyltransferase: CFPG_329.
* Cobinamide => Adenosyl cobinamide. ATP + Cobinamide <=> Triphosphate + Adenosyl cobinamide (R07268, EC 2.5.1.17). Catalysed by cob(I)alamin adenosyltransferase: CFPG_329.

This pathway is Porphyrin metabolism - Candidatus Azobacteroides pseudotrichonymphae.
KEGG pathway aps00860
Class: Metabolism > Metabolism of cofactors and vitamins
